Gut microbiome atlas model msp_0918: Glycerolipid metabolism
Organism: unclassified Prevotella (metagenomic species pangenome msp_0918)
13 reactions.
The model file names no subsystems; reactions are grouped by the subsystem or pathway that their identifiers have in BiGG, VMH, KEGG or MetaCyc, so a group may be only a fragment of its pathway.

1. Glycerol:NAD+ oxidoreductase, EC 1.1.1.6
   NADH + H+ + Glycerone -> NAD + Glycerol  (cytosol)

2. ATP:glycerol 3-phosphotransferase, EC 2.7.1.30
   ATP + Glycerol -> ADP + Glycerol-3-phosphate  (cytosol)

3. acyl-CoA:sn-glycerol-3-phosphate 1-O-acyltransferase, EC 2.3.1.15
   Glycerol-3-phosphate + Acyl-CoA -> CoA + 1-Acyl-sn-glycerol 3-phosphate  (cytosol)

4. 1-acylglycerol-3-phosphate O-acyltransferase, EC 2.3.1.51
   1-Acyl-sn-glycerol 3-phosphate + Acyl-CoA -> CoA + 1,2-diacyl-sn-glycerol 3-phosphate  (cytosol)

5. Glycerol:NAD+ oxidoreductase, EC 1.1.1.1, 1.1.1.2, 1.1.1.21, 1.1.1.72
   NADH + H+ + D-Glyceraldehyde -> NAD + Glycerol  (cytosol)

6. Glycerol:NADP+ oxidoreductase, EC 1.1.1.1, 1.1.1.2, 1.1.1.21, 1.1.1.72
   NADPH + H+ + D-Glyceraldehyde -> NADP + Glycerol  (cytosol)

7. D-Glyceraldehyde:NAD+ oxidoreductase, EC 1.2.1.3
   H2O + NAD + D-Glyceraldehyde -> NADH + 2 H+ + Glycerate  (cytosol)

8. Digalactosyl-diacylglycerol galactohydrolase, EC 3.2.1.22
   H2O + DGDG -> Galactose + MGDG  (cytosol)

9. ATP:1,2-diacylglycerol 3-phosphotransferase, EC 2.7.1.107
   ATP + 1,2-Diacyl-sn-glycerol -> ADP + 1,2-diacyl-sn-glycerol 3-phosphate  (cytosol)

10. 1,2-Diacyl-sn-glycerol acylhydrolase, EC 3.1.1.3, 3.1.1.79
   H2O + 1,2-Diacyl-sn-glycerol -> Carboxylic acid + H+ + Glyceride  (cytosol)

11. UDPglucose:1,2-diacylglycerol 3-D-glucosyltransferase, EC 2.4.1.157
   UDP-glucose + 1,2-Diacyl-sn-glycerol <-> UDP + Glcbeta1->3acyl2Gro  (cytosol)

12. Diglucosyl diacylglycerol synthase, EC 2.4.1.-
   UDP-glucose + Glcbeta1->3acyl2Gro <-> UDP + Diglucosyl-diacylglycerol  (cytosol)

13. Phosphatidylglycerol:membrane-derived-oligosaccharide-D-glucose, EC 2.7.8.20
   Phosphatidylglycerol + Diglucosyl-diacylglycerol <-> 1,2-Diacyl-sn-glycerol + Glycerophosphoglycoglycerolipid  (cytosol)